Organism: Spirodela polyrhiza
Source: MapMan bin assignment (PLAZA 5.0)

Genes assigned to this bin (2):
- Spipo17G0049100
- Spipo16G0050600

MapMan bin: Protein biosynthesis > ribosome biogenesis > large ribosomal subunit (LSU) > LSU proteome > component RPL14
Identifier: 17.1.2.1.15
Parent bin: Protein biosynthesis > ribosome biogenesis > large ribosomal subunit (LSU) > LSU proteome
